A KEGG organism pathway
Organism: Enterobacter ludwigii EcWSU1 (Prokaryotes > Bacteria > Enterobacteria > Enterobacter)
Genes are placed on KEGG's reference pathway by orthology. The organism may not use every step.

Reactions:
- 3-Oxo-OPC8-CoA => OPC6-CoA. OPC6-CoA + Acetyl-CoA <=> CoA + 3-Oxo-OPC8-CoA (R07891, EC 2.3.1.16). Catalysed by acetyl-CoA acyltransferase: fadI (EcWSU1_03214), fadA (EcWSU1_04337).
- 3-Oxo-OPC6-CoA => OPC4-CoA. OPC4-CoA + Acetyl-CoA <=> CoA + 3-Oxo-OPC6-CoA (R07895, EC 2.3.1.16). Catalysed by acetyl-CoA acyltransferase: fadI, fadA.
- 3-Oxo-OPC4-CoA => (+)-7-Isojasmonic acid CoA. (+)-7-Isojasmonic acid CoA + Acetyl-CoA <=> CoA + 3-Oxo-OPC4-CoA (R07899, EC 2.3.1.16). Catalysed by acetyl-CoA acyltransferase: fadI, fadA.
- Phosphatidylcholine => (9Z,12Z,15Z)-Octadecatrienoic acid. Phosphatidylcholine + H2O <=> 1-Acyl-sn-glycero-3-phosphocholine + (9Z,12Z,15Z)-Octadecatrienoic acid (R07859, EC 3.1.1.4). Catalysed by phospholipase A1/A2: pldA (EcWSU1_04360).
- Phosphatidylcholine => (9Z,12Z,15Z)-Octadecatrienoic acid. Phosphatidylcholine + H2O <=> 2-Acyl-sn-glycero-3-phosphocholine + (9Z,12Z,15Z)-Octadecatrienoic acid (R07860, EC 3.1.1.32). Catalysed by phospholipase A1/A2: pldA.

This pathway is alpha-Linolenic acid metabolism - Enterobacter ludwigii EcWSU1.
KEGG pathway eec00592
Class: Metabolism > Lipid metabolism
